LPS core biosynthesis in Parvibaculum sedimenti

Class: Bacterial outer membrane biogenesis. Proteins placed by automatic annotation (unreviewed entries).

Member: D-glycero-beta-D-manno-heptose-7-phosphate kinase (EC 2.7.1.167); D-glycero-beta-D-manno-heptose 1-phosphate adenylyltransferase (EC 2.7.7.70). Genes: rfaE1 (F2P47_06400, A0A6N6VM97)
  D-glycero-beta-D-manno-heptose 7-phosphate + ATP = D-glycero-beta-D-manno-heptose 1,7-bisphosphate + ADP + H(+) [RHEA:27473]
  D-glycero-beta-D-manno-heptose 1-phosphate + ATP + H(+) = ADP-D-glycero-beta-D-manno-heptose + diphosphate [RHEA:27465]
Member: lipid IVA 3-deoxy-D-manno-octulosonic acid transferase (EC 2.4.99.12). Genes: F2P47_09915 (A0A6N6VMR8)
  lipid IVA (E. coli) + CMP-3-deoxy-beta-D-manno-octulosonate = alpha-Kdo-(2->6)-lipid IVA (E. coli) + CMP + H(+) [RHEA:28066]
